Benzoate degradation - Pantoea eucrina
KEGG pathway per00362
Organism: Pantoea eucrina (Prokaryotes > Bacteria > Enterobacteria > Pantoea)
Genes are placed on KEGG's reference pathway by orthology. The organism may not use every step.
Class: Metabolism > Xenobiotics biodegradation and metabolism

Reactions:
* 3-Oxoadipyl-CoA => Succinyl-CoA + Acetyl-CoA. Succinyl-CoA + Acetyl-CoA <=> CoA + 3-Oxoadipyl-CoA (R00829, EC 2.3.1.16). Catalysed by acetyl-CoA acyltransferase: fadA (LAC65_00650), fadI (LAC65_10800).
* 3-Hydroxypimeloyl-CoA => 3-Oxopimeloyl-CoA. 3-Hydroxypimeloyl-CoA + NAD+ <=> 3-Oxopimeloyl-CoA + NADH + H+ (R05305, EC 1.1.1.35). Catalysed by 3-hydroxyacyl-CoA dehydrogenase / enoyl-CoA hydratase / 3-hydroxybutyryl-CoA epimerase: fadJ (LAC65_10795); 3-hydroxyacyl-CoA dehydrogenase / enoyl-CoA hydratase / 3-hydroxybutyryl-CoA epimerase / enoyl-CoA isomerase: fadB (LAC65_00655).
* 3-Oxopimeloyl-CoA => Glutaryl-CoA. 3-Oxopimeloyl-CoA + CoA <=> Glutaryl-CoA + Acetyl-CoA (R05586, EC 2.3.1.16). Catalysed by acetyl-CoA acyltransferase: fadA, fadI.
* Crotonoyl-CoA => (S)-3-Hydroxybutanoyl-CoA. (S)-3-Hydroxybutanoyl-CoA <=> Crotonoyl-CoA + H2O (R03026, EC 4.2.1.17). Catalysed by 3-hydroxyacyl-CoA dehydrogenase / enoyl-CoA hydratase / 3-hydroxybutyryl-CoA epimerase: fadJ; 3-hydroxyacyl-CoA dehydrogenase / enoyl-CoA hydratase / 3-hydroxybutyryl-CoA epimerase / enoyl-CoA isomerase: fadB.
* Acetoacetyl-CoA => Acetyl-CoA. 2 Acetyl-CoA <=> CoA + Acetoacetyl-CoA (R00238, EC 2.3.1.16). Catalysed by acetyl-CoA acyltransferase: fadA, fadI.
